Pathway: Valine, leucine and isoleucine degradation - Burkholderia multivorans ATCC 17616 (Tohoku)
KEGG pathway bmj00280
Organism: Burkholderia multivorans ATCC 17616 (Tohoku) (Prokaryotes > Bacteria > Betaproteobacteria > Burkholderia)
The steps and any description are KEGG's general ones. This genome's genes are matched to them by orthology.
Class: Metabolism > Amino acid metabolism

[Leucine degradation, leucine => acetoacetate + acetyl-CoA (module M00036, partly present)]
(1) L-Leucine <=> 4-Methyl-2-oxopentanoate. L-Leucine + 2-Oxoglutarate <=> 4-Methyl-2-oxopentanoate + L-Glutamate (R01090, EC 2.6.1.42). Catalysed by branched-chain amino acid aminotransferase: BMULJ_02593.
(2) 4-Methyl-2-oxopentanoate + Enzyme N6-(lipoyl)lysine => [Dihydrolipoyllysine-residue (2-methylpropanoyl)transferase] S-(3-methylbutanoyl)dihydrolipoyllysine. Reaction R07601 then R07602. No gene is listed for this step.
(3) [Dihydrolipoyllysine-residue (2-methylpropanoyl)transferase] S-(3-methylbutanoyl)dihydrolipoyllysine => 3-Methylbutanoyl-CoA + Enzyme N6-(dihydrolipoyl)lysine. Reaction R04097. No gene is listed for this step.
(4) Enzyme N6-(dihydrolipoyl)lysine => Enzyme N6-(lipoyl)lysine. Enzyme N6-(dihydrolipoyl)lysine + NAD+ <=> Enzyme N6-(lipoyl)lysine + NADH + H+ (R07618, EC 1.8.1.4). Catalysed by dihydrolipoyl dehydrogenase: pdhD (BMULJ_01495), pdhD (BMULJ_02119), pdhD (BMULJ_04552).
(5) From the product of step 3: 3-Methylbutanoyl-CoA => 3-Methylcrotonyl-CoA. 3-Methylbutanoyl-CoA + FAD <=> 3-Methylcrotonyl-CoA + FADH2 (R04095, EC 1.3.8.4, 1.3.8.7). Catalysed by acyl-CoA dehydrogenase: acd (BMULJ_01671), acd (BMULJ_03249), acd (BMULJ_04115); isovaleryl-CoA dehydrogenase: ivd (BMULJ_05050).
(6) 3-Methylcrotonyl-CoA => 3-Methylglutaconyl-CoA. ATP + 3-Methylcrotonyl-CoA + HCO3- <=> ADP + Orthophosphate + 3-Methylglutaconyl-CoA (R04138, EC 6.4.1.4). Catalysed by 3-methylcrotonyl-CoA carboxylase alpha subunit: BMULJ_05047; 3-methylcrotonyl-CoA carboxylase beta subunit: pccB (BMULJ_05049).
(7) 3-Methylglutaconyl-CoA <=> (S)-3-Hydroxy-3-methylglutaryl-CoA. (S)-3-Hydroxy-3-methylglutaryl-CoA <=> 3-Methylglutaconyl-CoA + H2O (R02085, EC 4.2.1.18). Catalysed by methylglutaconyl-CoA hydratase: paaG (BMULJ_04378), paaG (BMULJ_05048).
(8) (S)-3-Hydroxy-3-methylglutaryl-CoA => Acetoacetate. (S)-3-Hydroxy-3-methylglutaryl-CoA <=> Acetyl-CoA + Acetoacetate (R01360, EC 4.1.3.4). Catalysed by hydroxymethylglutaryl-CoA lyase: hmgL (BMULJ_00279), hmgL (BMULJ_01690).

[Further reactions]
* (S)-2-Methylbutanoyl-CoA => 2-Methylbut-2-enoyl-CoA. (S)-2-Methylbutanoyl-CoA + Acceptor <=> 2-Methylbut-2-enoyl-CoA + Reduced acceptor (R03172, EC 1.3.8.7). Catalysed by acyl-CoA dehydrogenase: acd.
* 2-Methylbut-2-enoyl-CoA => (2S,3S)-3-Hydroxy-2-methylbutanoyl-CoA. (2S,3S)-3-Hydroxy-2-methylbutanoyl-CoA <=> 2-Methylbut-2-enoyl-CoA + H2O (R04204, EC 4.2.1.17). Catalysed by enoyl-CoA hydratase: paaG (BMULJ_00383).
* 2-Methylacetoacetyl-CoA => Propanoyl-CoA + Acetyl-CoA. Propanoyl-CoA + Acetyl-CoA <=> CoA + 2-Methylacetoacetyl-CoA (R00927, EC 2.3.1.16). Catalysed by acetyl-CoA acyltransferase: fadA (BMULJ_02681), fadA (BMULJ_01873).
* Acetyl-CoA <=> Acetoacetyl-CoA. 2 Acetyl-CoA <=> CoA + Acetoacetyl-CoA (R00238, EC 2.3.1.16, 2.3.1.9). Catalysed by acetyl-CoA C-acetyltransferase: atoB (BMULJ_06151), atoB (BMULJ_01758), fadA, fadA (BMULJ_00771), atoB (BMULJ_06133), atoB (BMULJ_02717); acetyl-CoA acyltransferase: fadA.
* 2-Methylpropanoyl-CoA => 2-Methylprop-2-enoyl-CoA. 2-Methylpropanoyl-CoA + Acceptor <=> 2-Methylprop-2-enoyl-CoA + Reduced acceptor (R02661, EC 1.3.8.7). Catalysed by acyl-CoA dehydrogenase: acd.
* 2-Methylprop-2-enoyl-CoA => (S)-3-Hydroxyisobutyryl-CoA. 2-Methylprop-2-enoyl-CoA + H2O <=> (S)-3-Hydroxyisobutyryl-CoA (R04224, EC 4.2.1.17). Catalysed by enoyl-CoA hydratase: paaG.
* (S)-3-Hydroxyisobutyrate <=> (S)-Methylmalonate semialdehyde. (S)-3-Hydroxyisobutyrate + NAD+ <=> (S)-Methylmalonate semialdehyde + NADH + H+ (R05066, EC 1.1.1.31). Catalysed by 3-hydroxyisobutyrate dehydrogenase: mmsB (BMULJ_03529), mmsB (BMULJ_03967), mmsB (BMULJ_04858).
* (S)-Methylmalonate semialdehyde => Methylmalonate. (S)-Methylmalonate semialdehyde + NAD+ + H2O <=> Methylmalonate + NADH + H+ (R03869, EC 1.2.1.3). Catalysed by aldehyde dehydrogenase (NAD+): BMULJ_02384, BMULJ_05513, BMULJ_01737, betB (BMULJ_03530), BMULJ_05456.
* 3-Methylcrotonyl-CoA <=> 3-Hydroxyisovaleryl-CoA. 3-Hydroxyisovaleryl-CoA <=> 3-Methylcrotonyl-CoA + H2O (R04137, EC 4.2.1.17). Catalysed by enoyl-CoA hydratase: paaG.
* Acetoacetate <=> Acetoacetyl-CoA. Succinyl-CoA + Acetoacetate <=> Succinate + Acetoacetyl-CoA (R00410, EC 2.8.3.5). Catalysed by 3-oxoacid CoA-transferase subunit A: scoA (BMULJ_01455); 3-oxoacid CoA-transferase subunit B: scoB (BMULJ_01456).
* L-Valine <=> 3-Methyl-2-oxobutanoic acid. L-Valine + 2-Oxoglutarate <=> 3-Methyl-2-oxobutanoic acid + L-Glutamate (R01214, EC 2.6.1.42). Catalysed by branched-chain amino acid aminotransferase: BMULJ_02593.
* 2-Methyl-3-oxopropanoate => Propanoyl-CoA. 2-Methyl-3-oxopropanoate + CoA + NAD+ <=> Propanoyl-CoA + CO2 + NADH + H+ (R00922, EC 1.2.1.27). Catalysed by malonate-semialdehyde dehydrogenase (acetylating) / methylmalonate-semialdehyde dehydrogenase: mmsA (BMULJ_01358), mmsA (BMULJ_03968), mmsA (BMULJ_04213), mmsA (BMULJ_04859).
* L-Isoleucine <=> (S)-3-Methyl-2-oxopentanoic acid. L-Isoleucine + 2-Oxoglutarate <=> (S)-3-Methyl-2-oxopentanoic acid + L-Glutamate (R02199, EC 2.6.1.42). Catalysed by branched-chain amino acid aminotransferase: BMULJ_02593.
* L-3-Aminoisobutanoate <=> (S)-Methylmalonate semialdehyde. L-Alanine + (S)-Methylmalonate semialdehyde <=> Pyruvate + L-3-Aminoisobutanoate (R04187, EC 2.6.1.18). Catalysed by beta-alanine--pyruvate transaminase: aptA (BMULJ_00755), aptA (BMULJ_04212).

[Compounds on the reference map, across all species]
Acetyl-CoA; Thiamin diphosphate; Succinyl-CoA; Propanoyl-CoA; L-Leucine; 3-Methyl-2-oxobutanoic acid; Acetoacetate; L-Valine; 4-Methyl-2-oxopentanoate; Acetoacetyl-CoA; 2-Methyl-3-oxopropanoate; (S)-3-Hydroxy-3-methylglutaryl-CoA; L-Isoleucine; 2-Methylpropanoyl-CoA; (S)-3-Methyl-2-oxopentanoic acid; (S)-Methylmalonyl-CoA; (R)-3-Amino-2-methylpropanoate; (R)-Methylmalonyl-CoA; Methylmalonate; 3-Methylbutanoyl-CoA; 3-Methylcrotonyl-CoA; 3-Methylglutaconyl-CoA; L-3-Aminoisobutanoate; 2-Methylacetoacetyl-CoA; 2-Methylbut-2-enoyl-CoA; 2-Methylprop-2-enoyl-CoA; (2S,3S)-3-Hydroxy-2-methylbutanoyl-CoA; Branched chain fatty acid; 3-Hydroxyisovaleryl-CoA; (S)-3-Hydroxyisobutyryl-CoA; (S)-3-Hydroxyisobutyrate; (S)-Methylmalonate semialdehyde; Enzyme N6-(lipoyl)lysine; Enzyme N6-(dihydrolipoyl)lysine; 3-Methyl-1-hydroxybutyl-ThPP; [Dihydrolipoyllysine-residue (2-methylpropanoyl)transferase] S-(3-methylbutanoyl)dihydrolipoyllysine; 2-Methyl-1-hydroxypropyl-ThPP; [Dihydrolipoyllysine-residue (2-methylpropanoyl)transferase] S-(2-methylpropanoyl)dihydrolipoyllysine; 2-Methyl-1-hydroxybutyl-ThPP; [Dihydrolipoyllysine-residue (2-methylpropanoyl)transferase] S-(2-methylbutanoyl)dihydrolipoyllysine; (S)-2-Methylbutanoyl-CoA; 3-Hydroxyisovalerate

[Related pathways]
* Citrate cycle (TCA cycle); Pyrimidine metabolism; Valine, leucine and isoleucine biosynthesis; Propanoate metabolism; Terpenoid backbone biosynthesis
